A KEGG organism pathway
Organism: Phyllopteryx taeniolatus (common seadragon) (Eukaryotes > Animals > Fishes > other Teleostei)
The steps and any description are KEGG's general ones. This genome's genes are matched to them by orthology.

Reactions:
(Glc)3 (GlcNAc)2 (Man)9 (PP-Dol)1 + Protein asparagine => Dolichyl diphosphate + (Glc)3 (GlcNAc)2 (Man)9 (Asn)1. Protein asparagine + G00008 <=> Dolichyl diphosphate + G00009 (R05976, EC 2.4.99.18). Catalysed by dolichyl-diphosphooligosaccharide---protein glycosyltransferase subunit 4: ost4 (133467977); dolichyl-diphosphooligosaccharide---protein glycosyltransferase: stt3a (133467244), stt3b (133470826); dolichyl-diphosphooligosaccharide---protein glycosyltransferase subunit 1 (ribophorin I): rpn1 (133483786); dolichyl-diphosphooligosaccharide---protein glycosyltransferase subunit 2 (ribophorin II): rpn2 (133483668); dolichyl-diphosphooligosaccharide---protein glycosyltransferase subunit DAD1/OST2: dad1 (133488936); dolichyl-diphosphooligosaccharide---protein glycosyltransferase subunit DDOST/WBP1: ddost (133485281); dolichyl-diphosphooligosaccharide---protein glycosyltransferase subunit MAGT1/TUSC3: 133476229, magt1 (133484727); oligosaccharyltransferase complex subunit OSTC: ostc (133472802); transmembrane protein 258: tmem258 (133478489); dolichyl-diphosphooligosaccharide--protein glycosyltransferase subunit KCP2: krtcap2 (133479416).
(GlcNAc)2 (Man)9 (Asn)1 => (GlcNAc)2 (Man)8 (Asn)1. H2O + G00011 <=> D-Mannose + G10694 (R06722, EC 3.2.1.209). Catalysed by endoplasmic reticulum Man9GlcNAc2 1,2-alpha-mannosidase: man1b1a (133489860).
(GlcNAc)2 (Man)8 (Asn)1 => (GlcNAc)2 (Man)5 (Asn)1. G10694 + 3 H2O <=> G00012 + 3 D-Mannose (R12479, EC 3.2.1.113). Catalysed by mannosyl-oligosaccharide alpha-1,2-mannosidase: man1a1 (133468234), 133480195, man1a2 (133487080).
(GlcNAc)2 (Man)5 (Asn)1 => (GlcNAc)3 (Man)5 (Asn)1. UDP-N-acetyl-D-glucosamine + G00012 <=> UDP + G00013 (R05983, EC 2.4.1.101). Catalysed by alpha-1,3-mannosyl-glycoprotein beta-1,2-N-acetylglucosaminyltransferase: mgat1b (133471169), mgat1a (133479143).
(GlcNAc)3 (Man)5 (Asn)1 => (GlcNAc)3 (Man)3 (Asn)1. G00013 + 2 H2O <=> G00014 + 2 alpha-D-Mannose (R05984, EC 3.2.1.114). Catalysed by alpha-mannosidase II: man2a2 (133477757).
(GlcNAc)3 (Man)3 (Asn)1 => (GlcNAc)4 (Man)3 (Asn)1. UDP-N-acetyl-D-glucosamine + G00014 <=> UDP + G00015 (R05985, EC 2.4.1.143). Catalysed by alpha-1,6-mannosyl-glycoprotein beta-1,2-N-acetylglucosaminyltransferase: mgat2 (133468032), si:ch73-91k6.2 (133468548).
(GlcNAc)4 (Man)3 (Asn)1 => Core fucose. GDP-L-fucose + G00015 <=> GDP + Core fucose (R05988, EC 2.4.1.68). Catalysed by glycoprotein 6-alpha-L-fucosyltransferase: fut8b (133468194).
Core fucose => (Gal)2 (GlcNAc)4 (LFuc)1 (Man)3 (Asn)1. 2 UDP-D-galactose + Core fucose <=> 2 UDP + G00017 (R05989, EC 2.4.1.38). Catalysed by beta-1,4-galactosyltransferase 1: 133469982, b4galt1l (133484617); beta-1,4-galactosyltransferase 2: b4galt2 (133489029); beta-1,4-galactosyltransferase 3: si:dkey-199f5.8 (133480140), 133485678, b4galt3 (133488891).
(GlcNAc)3 (Man)3 (Asn)1 => (GlcNAc)3 (LFuc)1 (Man)3 (Asn)1. GDP-L-fucose + G00014 <=> GDP + G10770 (R09319, EC 2.4.1.68). Catalysed by glycoprotein 6-alpha-L-fucosyltransferase: fut8b.
(Gal)1 (GlcNAc)3 (LFuc)1 (Man)3 (Asn)1 => (Gal)1 (GlcNAc)2 (LFuc)1 (Man)3 (Asn)1. G13057 + H2O <=> N-Acetyl-D-glucosamine + G13058 (R09323, EC 3.2.1.52). Catalysed by hexosaminidase: hexd (133469164).
UDP-N-acetyl-D-glucosamine + N-Acetyl-D-glucosaminyldiphosphodolichol <=> UDP + N,N'-Chitobiosyldiphosphodolichol (R05970, EC 2.4.1.141). Catalysed by beta-1,4-N-acetylglucosaminyltransferase: alg13 (133476947), zgc:92907 (133484278); beta-1,4-N-acetylglucosaminyltransferase: alg14 (133473524).
GDP-D-mannose + N,N'-Chitobiosyldiphosphodolichol <=> GDP + G00003 (R05972, EC 2.4.1.142). Catalysed by beta-1,4-mannosyltransferase: alg1 (133465397).
GDP-D-mannose + G00003 <=> GDP + G00004 (R05973, EC 2.4.1.132). Catalysed by alpha-1,3/alpha-1,6-mannosyltransferase: alg2 (133479550).
UDP-N-acetyl-D-glucosamine + G00015 <=> UDP + G00020 (R05987, EC 2.4.1.145). Catalysed by alpha-1,3-mannosylglycoprotein beta-1,4-N-acetylglucosaminyltransferase A/B: mgat4b (133484906), mgat4a (133486511).
G00005 + GDP-D-mannose <=> G10526 + GDP (R06127, EC 2.4.1.131). Catalysed by alpha-1,2-mannosyltransferase: 133487290, alg11 (133489826).
G10526 + GDP-D-mannose <=> G00006 + GDP (R06128, EC 2.4.1.131). Catalysed by alpha-1,2-mannosyltransferase: 133487290, alg11.
GDP-D-mannose + G00004 <=> GDP + G00005 (R06238, EC 2.4.1.257). Catalysed by alpha-1,3/alpha-1,6-mannosyltransferase: alg2.
Dolichyl phosphate D-mannose + G00006 <=> Dolichyl phosphate + G10595 (R06258, EC 2.4.1.258). Catalysed by alpha-1,3-mannosyltransferase: alg3 (133488953).
Dolichyl phosphate D-mannose + G10596 <=> Dolichyl phosphate + G10597 (R06260, EC 2.4.1.260). Catalysed by alpha-1,6-mannosyltransferase: alg12 (133471699).
Dolichyl phosphate D-mannose + G10597 <=> Dolichyl phosphate + G00007 (R06261, EC 2.4.1.261). Catalysed by alpha-1,2-mannosyltransferase: alg9 (133467383).

Interactions and regulation (reference wiring, genes placed by orthology):
man1b1a is linked to man1a1/man1a2/133480195 [MAN1A_C] (relation type not given).
man1a1/man1a2/133480195 [MAN1A_C] is linked to mgat1b/mgat1a (relation type not given).
mgat1b/mgat1a is linked to man2a2 (relation type not given).
man2a2 is linked to mgat2/si:ch73-91k6.2 (relation type not given).

Other genes on the map:
st3gal3b (133489241): ST3 beta-galactoside alpha-2,3-sialyltransferase 3b isoform X1 [K00781; EC 2.4.3.6]
b4galnt3b (133478307): beta-1,4-N-acetylgalactosaminyltransferase 3 isoform X1 [K09656; EC 2.4.1.244]
b4galnt4a (133477898): N-acetyl-beta-glucosaminyl-glycoprotein 4-beta-N-acetylgalactosaminyltransferase 1 isoform X1 [K09657; EC 2.4.1.244]
133474140: carbohydrate 4-sulfotransferase 8 [K09672; EC 2.8.2.-]
hexb (133490277): beta-hexosaminidase subunit beta isoform X1 [K12373; EC 3.2.1.52]
mgat4c (133478189): alpha-1,3-mannosyl-glycoprotein 4-beta-N-acetylglucosaminyltransferase C [K13748; EC 2.4.1.201, 2.4.1.145]
133478213: alpha-1,3-mannosyl-glycoprotein 4-beta-N-acetylglucosaminyltransferase C-like [K13748; EC 2.4.1.201, 2.4.1.145]
133482394: alpha-1,3-mannosyl-glycoprotein 4-beta-N-acetylglucosaminyltransferase C-like [K13748; EC 2.4.1.201, 2.4.1.145]
133487109: alpha-1,3-mannosyl-glycoprotein 4-beta-N-acetylglucosaminyltransferase C-like isoform X1 [K13748; EC 2.4.1.201, 2.4.1.145]

This pathway is Various types of N-glycan biosynthesis - Phyllopteryx taeniolatus (common seadragon).
KEGG pathway ptao00513
Class: Metabolism > Glycan biosynthesis and metabolism

Modules complete in this genome:
N-glycosylation by oligosaccharyltransferase (M00072)
